Coenzyme metabolism > prenylquinone biosynthesis > accessory protein activities > ABC1-type kinase (COQ8)
Oryza alta, MapMan bin assignment (PLAZA 5.0)

Identifier: 7.8.5.2
Parent bin: Coenzyme metabolism > prenylquinone biosynthesis > accessory protein activities

Genes assigned to this bin (2):
- GWHGAZTO002358
- GWHGAZTO054777
